Organism: Sesamum indicum
Source: PlantRegMap
Method: promoter scan with the factor's binding motif, no further support

Genes with the motif in their promoter (194):
LOC105155585, LOC105156013, LOC105156033, LOC105156521, LOC105157085, LOC105157207, LOC105157213, LOC105157311, LOC105157342, LOC105157404, LOC105157738, LOC105157806, LOC105157815, LOC105157873, LOC105158187, LOC105158545, LOC105158556, LOC105158777, LOC105158830, LOC105158883, LOC105158922, LOC105158977, LOC105159287, LOC105159465, LOC105159507,
LOC105159772, LOC105159793, LOC105159858, LOC105160372, LOC105160682, LOC105160724, LOC105160831, LOC105161012, LOC105161129, LOC105161187, LOC105161585, LOC105161716, LOC105162031, LOC105162086, LOC105162166, LOC105162178, LOC105162195, LOC105162371, LOC105162411, LOC105162586, LOC105162741, LOC105162948, LOC105163005, LOC105163165, LOC105163179,
LOC105163303, LOC105163310, LOC105163406, LOC105163523, LOC105163729, LOC105163857, LOC105164051, LOC105164056, LOC105164530, LOC105164603, LOC105164717, LOC105164720, LOC105164919, LOC105164971, LOC105165287, LOC105165385, LOC105165482, LOC105165487, LOC105165651, LOC105165710, LOC105166101, LOC105166487, LOC105166618, LOC105166886, LOC105167089,
LOC105167093, LOC105167315, LOC105167327, LOC105167386, LOC105167450, LOC105167456, LOC105167486, LOC105167535, LOC105167690, LOC105167804, LOC105167809, LOC105167900, LOC105167998, LOC105168417, LOC105168431, LOC105168453, LOC105168542, LOC105168669, LOC105168810, LOC105169413, LOC105169679, LOC105169756, LOC105169869, LOC105170014, LOC105170025,
LOC105170411, LOC105170447, LOC105170668, LOC105170794, LOC105170862, LOC105170881, LOC105170955, LOC105171334, LOC105171750, LOC105171816, LOC105171940, LOC105172035, LOC105172120, LOC105172132, LOC105172162, LOC105172201, LOC105172336, LOC105172376, LOC105172463, LOC105172628, LOC105172664, LOC105173006, LOC105173105, LOC105173190, LOC105173196,
LOC105173332, LOC105173441, LOC105173528, LOC105173673, LOC105174109, LOC105174114, LOC105174201, LOC105174354, LOC105174852, LOC105174853, LOC105174882, LOC105175346, LOC105175416, LOC105175548, LOC105175565, LOC105175608, LOC105175705, LOC105175706, LOC105175795, LOC105175821, LOC105175868, LOC105175986, LOC105175993, LOC105176064, LOC105176114,
LOC105176186, LOC105176323, LOC105176334, LOC105176635, LOC105176646, LOC105176694, LOC105176829, LOC105176873, LOC105176880, LOC105177147, LOC105177288, LOC105177957, LOC105177958, LOC105177997, LOC105178107, LOC105178345, LOC105178458, LOC105178517, LOC105178567, LOC105178608, LOC105178610, LOC105178632, LOC105178729, LOC105178768, LOC105178876,
LOC105178901, LOC105178903, LOC105179117, LOC105179157, LOC105179292, LOC105179430, LOC105179440, LOC105179518, LOC105179608, LOC105179709, LOC105179814, LOC105179943, LOC105179982, LOC105180039, LOC105180047, LOC105180203, LOC105180236, TRNAD-GUC, TRNAS-AGA

Regulon: LOC105156503 targets
